NAD(+) biosynthesis in Simiduia agarivorans SA1 = DSM 21679

Class: Cofactor biosynthesis. Proteins placed by automatic annotation (unreviewed entries).

Sub-pathway: iminoaspartate from L-aspartate (oxidase route)
Step 1 of 1: L-aspartate oxidase (EC 1.4.3.16). Genes: M5M_03375 (K4KFN1)
  L-aspartate + O2 = iminosuccinate + H2O2 [RHEA:25876]

Sub-pathway: quinolinate from iminoaspartate
Step 1 of 1: quinolinate synthase (EC 2.5.1.72). Genes: nadA (M5M_19155, K4L413)
  iminosuccinate + dihydroxyacetone phosphate = quinolinate + phosphate + 2 H2O + H(+) [RHEA:25888]

Sub-pathway: nicotinate D-ribonucleotide from quinolinate
Step 1 of 1: nicotinate-nucleotide diphosphorylase (carboxylating) (EC 2.4.2.19). Genes: M5M_17925 (K4KRF5)
  nicotinate beta-D-ribonucleotide + CO2 + diphosphate = quinolinate + 5-phospho-alpha-D-ribose 1-diphosphate + 2 H(+) [RHEA:12733]

Sub-pathway: deamido-NAD(+) from nicotinate D-ribonucleotide
Step 1 of 1: nicotinate-nucleotide adenylyltransferase (EC 2.7.7.18). Genes: M5M_09675 (K4KM10)
  nicotinate beta-D-ribonucleotide + ATP + H(+) = deamido-NAD(+) + diphosphate [RHEA:22860]

Sub-pathway: NAD(+) from deamido-NAD(+) (L-Gln route)
Step 1 of 1: NAD(+) synthase (glutamine-hydrolyzing) (EC 6.3.5.1). Genes: nadE (M5M_08610, K4KIQ7)
  deamido-NAD(+) + L-glutamine + ATP + H2O = L-glutamate + AMP + diphosphate + NAD(+) + H(+) [RHEA:24384]
